Organism: Xenopus laevis. Proteins placed by automatic annotation (unreviewed entries).

Sub-pathway: dimethylallyl diphosphate from isopentenyl diphosphate
Step 1 of 1: isopentenyl-diphosphate Delta-isomerase (EC 5.3.3.2). Genes: idi1.L (Q640H7), idi1.S (A0A1L8FQL2)
  isopentenyl diphosphate = dimethylallyl diphosphate [RHEA:23284]

Not placed at a step:
Other members. Genes: idi1.L (A0A8J0Q179)

Pathway: dimethylallyl diphosphate biosynthesis (isoprenoid biosynthesis) in Xenopus laevis.
